A KEGG organism pathway
Organism: Dyadobacter endophyticus (Prokaryotes > Bacteria > Bacteroidota > Dyadobacter)
Derived from the reference map by orthology, which does not show that the pathway is active here.
Only part of this genome's gene assignments is listed here.

Reaction sequence 1 (genes listed for only part of it)
1. D-Glucose 1-phosphate => ADP-glucose. Reaction R00948.
2. ADP-glucose => Amylose. ADP-glucose + Amylose <=> ADP + Amylose (R02421, EC 2.4.1.21). Catalysed by starch synthase: ACN9ML_25935.
3. Amylose => Starch. Reaction R02110.
4. Starch => Maltodextrin. Starch + n H2O <=> (n+1) Maltodextrin (R11261, EC 3.2.1.68). Catalysed by isoamylase: glgX (ACN9ML_01640), glgX (ACN9ML_03530).
5. Maltodextrin <=> 1-alpha-D-[(1->4)-alpha-D-Glucosyl](n-1)-alpha-D-glucopyranoside (R01824, EC 5.4.99.15). Catalysed by (1->4)-alpha-D-glucan 1-alpha-D-glucosylmutase: treY (ACN9ML_02260).
6. 1-alpha-D-[(1->4)-alpha-D-Glucosyl](n-1)-alpha-D-glucopyranoside => alpha,alpha-Trehalose. 1-alpha-D-[(1->4)-alpha-D-Glucosyl](n-1)-alpha-D-glucopyranoside + H2O <=> alpha,alpha-Trehalose + Maltodextrin (R11256, EC 3.2.1.141). Catalysed by maltooligosyltrehalose trehalohydrolase: treZ (ACN9ML_03535).

Further reactions
D-Glucose 1-phosphate => UDP-glucose. UTP + D-Glucose 1-phosphate <=> Diphosphate + UDP-glucose (R00289, EC 2.7.7.9). Catalysed by UTP--glucose-1-phosphate uridylyltransferase: galU (ACN9ML_26310).
Starch => D-Glucose 1-phosphate. Starch + Orthophosphate <=> Amylose + D-Glucose 1-phosphate (R02111, EC 2.4.1.1). Catalysed by glycogen phosphorylase: glgP (ACN9ML_19040).
D-Glucose 1-phosphate => CDP-glucose. CTP + D-Glucose 1-phosphate <=> Diphosphate + CDP-glucose (R00956, EC 2.7.7.33). Catalysed by glucose-1-phosphate cytidylyltransferase: rfbF (ACN9ML_26200).
alpha,alpha-Trehalose => D-Glucose. alpha,alpha-Trehalose + H2O <=> 2 D-Glucose (R00010, EC 3.2.1.28). Catalysed by alpha,alpha-trehalase: treA (ACN9ML_15675).
D-Glucose 6-phosphate <=> D-Fructose 6-phosphate (R00771, EC 5.3.1.9). Catalysed by glucose-6-phosphate isomerase: pgi (ACN9ML_07380).
Cellulose => Cellodextrin. Cellulose + H2O <=> Cellulose + Cellodextrin (R11307, EC 3.2.1.4). Catalysed by endoglucanase: ACN9ML_02905, ACN9ML_11650, ACN9ML_17340.
Cellodextrin <=> Cellobiose (R11308, EC 3.2.1.4). Catalysed by endoglucanase: ACN9ML_02905, ACN9ML_11650, ACN9ML_17340.
Starch <=> Dextrin + Maltose (R02112, EC 3.2.1.1). Catalysed by alpha-amylase: ACN9ML_14430; maltose alpha-D-glucosyltransferase / alpha-amylase: treS (ACN9ML_02245).
Maltose => D-Glucose. Maltose + H2O <=> 2 D-Glucose (R00028, EC 3.2.1.20). Catalysed by alpha-glucosidase: ACN9ML_07870, ACN9ML_10520.
Maltose <=> alpha,alpha-Trehalose (R01557, EC 5.4.99.16). Catalysed by maltose alpha-D-glucosyltransferase / alpha-amylase: treS.
Maltodextrin => Maltose. Maltodextrin + H2O <=> Maltose (R11262, EC 3.2.1.1). Catalysed by alpha-amylase: ACN9ML_14430; maltose alpha-D-glucosyltransferase / alpha-amylase: treS.
Sucrose => D-Glucose + D-Fructose. Sucrose + H2O <=> D-Fructose + D-Glucose (R00801, EC 3.2.1.20). Catalysed by alpha-glucosidase: ACN9ML_07870, ACN9ML_10520.

This pathway is Starch and sucrose metabolism - Dyadobacter endophyticus.
KEGG pathway dend00500
Class: Metabolism > Carbohydrate metabolism
